# Viral life cycle - HIV-1 - Hordeum vulgare subsp. vulgare (domesticated barley)
KEGG pathway hvg03250
Organism: Hordeum vulgare subsp. vulgare (domesticated barley) (Eukaryotes > Plants > Monocots > Grass family)
Derived from the reference map by orthology, which does not show that the pathway is active here.
Class: Genetic Information Processing > Information processing in viruses

## Genes
- 123401884: probable histone acetyltransferase HAC-like 1 [K04498; EC 2.3.1.48]
- 123412251: probable histone acetyltransferase HAC-like 1 [K04498; EC 2.3.1.48]
- 123424420: probable histone acetyltransferase HAC-like 3 [K04498; EC 2.3.1.48]
- 123445671: probable histone acetyltransferase HAC-like 3 isoform X1 [K04498; EC 2.3.1.48]
- 123428819: histone acetyltransferase [K06062; EC 2.3.1.48]
- 123405599: peptidyl-prolyl cis-trans isomerase Pin1-like [K09578; EC 5.2.1.8]
- 123428011: peptidyl-prolyl cis-trans isomerase NIMA-interacting 1-like [K09578; EC 5.2.1.8]
- 123423952: SWI/SNF-related matrix-associated actin-dependent regulator of chromatin subfamily B member 1 [K11648]
- 123432180: programmed cell death 6-interacting protein [K12200]
- 123395221: exportin-1 [K14290]
- 123399127: cleavage and polyadenylation specificity factor subunit 6/7 [K14398]
- 123425238: transcription elongation factor SPT4 [K15171]
- 123399216: LOW QUALITY PROTEIN: cyclin-T1-4-like [K15188]
- 123442358: deoxynucleoside triphosphate triphosphohydrolase SAMHD1 [K22544; EC 3.1.5.-]
